Coenzyme A biosynthesis in Francisella uliginis

Class: Cofactor biosynthesis. Proteins placed by automatic annotation (unreviewed entries).

Sub-pathway: CoA from (R)-pantothenate
Step 1 of 5: pantothenate kinase (EC 2.7.1.33). Genes: coaX (F7310_07425, A0A1L4BTL9), coaX (F7310_09145, A0A1L4BUJ7)
  (R)-pantothenate + ATP = (R)-4'-phosphopantothenate + ADP + H(+) [RHEA:16373]
Step 3 of 5: phosphopantothenoylcysteine decarboxylase (EC 4.1.1.36); phosphopantothenate--cysteine ligase (CTP) (EC 6.3.2.5). Genes: coaBC (F7310_05515, A0A1L4BSM1)
  N-[(R)-4-phosphopantothenoyl]-L-cysteine + H(+) = (R)-4'-phosphopantetheine + CO2 [RHEA:16793]
  (R)-4'-phosphopantothenate + L-cysteine + CTP = N-[(R)-4-phosphopantothenoyl]-L-cysteine + CMP + diphosphate + H(+) [RHEA:19397]
Step 4 of 5: pantetheine-phosphate adenylyltransferase (EC 2.7.7.3). Genes: coaD (F7310_03830, A0A1L4BRR4)
  (R)-4'-phosphopantetheine + ATP + H(+) = 3'-dephospho-CoA + diphosphate [RHEA:19801]
Step 5 of 5: dephospho-CoA kinase (EC 2.7.1.24). Genes: coaE (F7310_08440, A0A1L4BU68)
  3'-dephospho-CoA + ATP = ADP + CoA + H(+) [RHEA:18245]
